Organism: Triticum turgidum
Source: MapMan bin assignment (PLAZA 5.0)

Genes assigned to this bin (3):
- TRITD1Bv1G031950
- TRITD1Av1G024260
- TRITD1Bv1G031900

MapMan bin: Lipid metabolism > fatty acid biosynthesis > citrate shuttle > MPC pyruvate carrier complex > component MPC1
Identifier: 5.1.1.5.1
Parent bin: Lipid metabolism > fatty acid biosynthesis > citrate shuttle > MPC pyruvate carrier complex
